UDP-N-acetyl-alpha-D-glucosamine biosynthesis in Streptomyces capillispiralis

Class: Nucleotide-sugar biosynthesis. Proteins placed by automatic annotation (unreviewed entries).

Sub-pathway: UDP-N-acetyl-alpha-D-glucosamine from N-acetyl-alpha-D-glucosamine 1-phosphate
Step 1 of 1: UDP-N-acetylglucosamine diphosphorylase (EC 2.7.7.23); glucosamine-1-phosphate N-acetyltransferase (EC 2.3.1.157). Genes: glmU (FHX78_113992, A0A561TIS9)
  N-acetyl-alpha-D-glucosamine 1-phosphate + UTP + H(+) = UDP-N-acetyl-alpha-D-glucosamine + diphosphate [RHEA:13509]
  alpha-D-glucosamine 1-phosphate + acetyl-CoA = N-acetyl-alpha-D-glucosamine 1-phosphate + CoA + H(+) [RHEA:13725]
